Type IVB secretion/DNA transfer system in Brochothrix thermosphacta BI

Genome GCF_002381265.1 (Bacilli); 1 of 7 orthologous groups present.

- DotG, Type IVB secretion/DNA transfer system protein DotG/IcmE, contains pentapeptide repeats (COG1357): CNY62_RS04520 (WP_069126019.1, 208 aa)
Not found in this genome: DotC (COG6034), DotD (COG6035), DotE (COG6036), DotF (COG6037), DotH (COG6038), DotN (COG6039)
